CTP biosynthesis via salvage pathway in Monodon monoceros

Class: Pyrimidine metabolism. Proteins placed by automatic annotation (unreviewed entries).

Sub-pathway: CTP from cytidine
Step 1 of 3: uridine/cytidine kinase (EC 2.7.1.48). Genes: UCK2 (A0A4U1EDH3), UCKL1 (A0A8C6AF88), UCK1 (A0A8C6BPI7)
  uridine + ATP = UMP + ADP + H(+) [RHEA:16825]
  cytidine + ATP = CMP + ADP + H(+) [RHEA:24674]
